zealexin biosynthesis

Organism: Zea mays CML322
Source: MaizeGDB_E2P2_CML322 E2P2 pathway table (computationally predicted pathway/genome database)

Steps:
1. (2E,6E)-farnesyl diphosphate => (S)-β-bisabolene + diphosphate (EC 4.2.3.55; RXN-8429)
   enzyme: (S)-beta-bisabolene synthase, encoded by Zm00025ab431650
2. (S)-β-bisabolene => (S)-β-macrocarpene (EC 5.5.1.17; RXN-11903)
   enzyme: (S)-beta-macrocarpene synthase, encoded by Zm00025ab429180, Zm00025ab429190, Zm00025ab429200, Zm00025ab429210
3. (S)-β-macrocarpene + a reduced [NADPH-hemoprotein reductase] + dioxygen => [(4S)-4-(5,5-dimethylcyclohex-1-en-1-yl)-cyclohex-1-en-1-yl] methanol + an oxidized [NADPH-hemoprotein reductase] + H2O (RXN-12656)
   no enzyme is linked to this step in the database
4. [(4S)-4-(5,5-dimethylcyclohex-1-en-1-yl)-cyclohex-1-en-1-yl] methanol + dioxygen + a reduced [NADPH-hemoprotein reductase] => (4S)-4-(5,5-dimethylcyclohex-1-en-1-yl)cyclohex-1-ene-1-carbaldehyde + 2 H2O + an oxidized [NADPH-hemoprotein reductase] (RXN-12657)
   no enzyme is linked to this step in the database
5. (4S)-4-(5,5-dimethylcyclohex-1-en-1-yl)cyclohex-1-ene-1-carbaldehyde + a reduced [NADPH-hemoprotein reductase] + dioxygen => zealexin A1 + an oxidized [NADPH-hemoprotein reductase] + H2O + H+ (RXN-12605)
   no enzyme is linked to this step in the database
6. zealexin A1 => zealexin A3 (RXN-12607)
   no enzyme is linked to this step in the database
7. zealexin A3 => zealexin C3 (RXN-19640)
   no enzyme is linked to this step in the database
8. zealexin A3 + an oxidized electron carrier => zealexin A4 + a reduced two electron carrier (RXN-19948)
   no enzyme is linked to this step in the database
   follows step 6
9. zealexin A1 => zealexin A2 (RXN-12606)
   no enzyme is linked to this step in the database
   follows step 5
10. zealexin A1 + an oxidized electron carrier => zealexin B1 + a reduced two electron carrier (RXN-12608)
   no enzyme is linked to this step in the database
   follows step 5

Genes (5): Zm00025ab431650, Zm00025ab429180, Zm00025ab429190, Zm00025ab429200, Zm00025ab429210

Identifier: PWY-6888
Pathway class: Sesquiterpenoid Biosynthesis; Terpenoid Phytoalexin Biosynthesis
Expected taxonomic range: Viridiplantae
Expected taxonomic range: Viridiplantae
References: PMID 21690302, 12127586, 18524777, 15075399

Summary (from the reference record of this pathway):
General Background Zealexins are a class of nonvolatile sesquiterpenoid defense compounds found in maize. They are produced in response to a wide variety of biotic threats, including Fusarium graminearum and other fungi as well as Ostrinia nubilalis. Jasmonic acid and ethylene can also work synergistically to promote zealexin production. Zealexins can also be detected in the scutella of 23 diverse maize inbred lines suggesting that these compounds are broadly or universally expressed among all maize varieties [PMID 21690302]. Importantly, at physiologically relevant concentrations, zealexin A1 and zealexin A3 exhibit anti-fungal activity against a number of species, with zealexin A1 acting against a larger number of tested species. Zealexin A2 does not show evidence of anti-fungal activity against the tested species, while the anti-fungal properties of zealexin B1 remain to be investigated [PMID 21690302]. About This Pathway Although many of the compounds in this pathway have been identified experimentally, notably zealexin A1, A2, A3, and B1 [PMID 21690302] the overall pathway scheme is proposed largely based on the sequence of enzymatic activities observed in other terpenoid biosynthetic routes, such as juvenile hormone III biosynthesis I [PMID 12127586]. Several lines of evidence suggest that zealexin production depends on the activity of TERPENE SYNTHASE6 (TPS6) and TPS11 (not shown, Genbank: EU716166, UniProt Q1EG72) [PMID 18524777], including the increased level of TPS6 and TPS11 transcripts that accumulate prior to zealexin accumulation [PMID 21690302]. TPS4 (from B73; Genbank: AY518310, UniProt Q6JD73) and TPS5 (from Delprim; Genbank:AY518313, UniProt Q6JD70 also catalyze the production of β-bisabolene [PMID 15075399] and may feed into the zealexin biosynthetic pathway. It is notable that TPS4 transcript levels rise in juvenile sheath tissue in response to herbivory [PMID 15075399]. The next set of three reactions are likely catalyzed by a cytochrome p450 enzyme and the predicted NADPH cofactor and oxygen input have been included on that basis. This series of alcohol to aldehyde to carboxylic acid transformations depicted to lead to the production of zealexin A1 have been observed for several other p450 enzymes that act in plant secondary metabolism, such as those that participate in costunolide biosynthesis. A hydroxylase would be required for the production of zealixins A2 and A3, whereas a desaturase could catalyze the production of zealexin B1 from A1. Identification of all of these enzymes will lead to a better understanding of this overall pathway and its role in maize defense against fungi, herbivory, and other biotic threats.
